A KEGG organism pathway
Organism: Chryseobacterium capnotolerans (Prokaryotes > Bacteria > Bacteroidota > Chryseobacterium)
The steps and any description are KEGG's general ones. This genome's genes are matched to them by orthology.

Reaction sequence 1:
1) L-Arginine => Agmatine. L-Arginine <=> Agmatine + CO2 (R00566, EC 4.1.1.19). Catalysed by arginine decarboxylase: H5J24_03515.
2) Agmatine => Putrescine. Agmatine + H2O <=> Putrescine + Urea (R01157, EC 3.5.3.11). Catalysed by agmatinase: speB (H5J24_03530).
3) New starting compound: S-Adenosyl-L-methionine => S-Adenosylmethioninamine. S-Adenosyl-L-methionine + H+ <=> S-Adenosylmethioninamine + CO2 (R00178, EC 4.1.1.50). Catalysed by S-adenosylmethionine decarboxylase: H5J24_19975.
4) S-Adenosylmethioninamine + Putrescine => Spermidine. S-Adenosylmethioninamine + Putrescine <=> 5'-Methylthioadenosine + Spermidine (R01920, EC 2.5.1.16). Catalysed by spermidine synthase: H5J24_19950.

Reaction sequence 2:
1) L-Ornithine <=> L-Glutamate 5-semialdehyde. L-Ornithine + 2-Oxoglutarate <=> L-Glutamate 5-semialdehyde + L-Glutamate (R00667, EC 2.6.1.13). Catalysed by ornithine--oxo-acid transaminase: rocD (H5J24_00430).
2) L-Glutamate 5-semialdehyde <=> (S)-1-Pyrroline-5-carboxylate. L-Glutamate 5-semialdehyde <=> (S)-1-Pyrroline-5-carboxylate + H2O (R03314). Non-enzymatic.
3) (S)-1-Pyrroline-5-carboxylate <=> L-Proline. L-Proline + NAD+ <=> (S)-1-Pyrroline-5-carboxylate + NADH + H+ (R01248, EC 1.5.1.2). Catalysed by pyrroline-5-carboxylate reductase: H5J24_02410. Alternatively: L-Proline + NADP+ <=> (S)-1-Pyrroline-5-carboxylate + NADPH + H+ (R01251, EC 1.5.1.2). Catalysed by pyrroline-5-carboxylate reductase: H5J24_02410.
4) L-Proline => (S)-1-Pyrroline-5-carboxylate. L-Proline + Quinone <=> (S)-1-Pyrroline-5-carboxylate + Hydroquinone (R01253, EC 1.5.5.2). Catalysed by proline dehydrogenase: H5J24_08575.

Further reactions:
  N4-Acetylaminobutanal => 4-Acetamidobutanoate. N4-Acetylaminobutanal + NAD+ + H2O <=> 4-Acetamidobutanoate + NADH + H+ (R05050, EC 1.2.1.3). Catalysed by aldehyde dehydrogenase (NAD+): H5J24_06370, H5J24_08330, H5J24_09805.
  L-Glutamate 5-semialdehyde => L-Glutamate. L-Glutamate 5-semialdehyde + NADP+ + H2O <=> L-Glutamate + NADPH + H+ (R13148, EC 1.2.1.88). Catalysed by 1-pyrroline-5-carboxylate dehydrogenase: pruA (H5J24_05005).
  Agmatine => N-Carbamoylputrescine. Agmatine + H2O <=> N-Carbamoylputrescine + Ammonia (R01416, EC 3.5.3.12). Catalysed by agmatine deiminase: H5J24_12775.
  4-Aminobutyraldehyde => 4-Aminobutanoate. 4-Aminobutyraldehyde + NADP+ + H2O <=> 4-Aminobutanoate + NADPH + H+ (R01986, EC 1.2.1.3). Catalysed by aldehyde dehydrogenase (NAD+): H5J24_06370, H5J24_08330, H5J24_09805.
  4-Aminobutyraldehyde => 4-Aminobutanoate. 4-Aminobutyraldehyde + NAD+ + H2O <=> 4-Aminobutanoate + NADH + H+ (R02549, EC 1.2.1.3). Catalysed by aldehyde dehydrogenase (NAD+): H5J24_06370, H5J24_08330, H5J24_09805.
  L-Glutamate 5-semialdehyde => L-Glutamate. L-Glutamate 5-semialdehyde + NAD+ + H2O <=> L-Glutamate + NADH + H+ (R00245, EC 1.2.1.88). Catalysed by 1-pyrroline-5-carboxylate dehydrogenase: pruA.
  (S)-1-Pyrroline-5-carboxylate => L-Glutamate. (S)-1-Pyrroline-5-carboxylate + NAD+ + 2 H2O <=> L-Glutamate + NADH + H+ (R00707, EC 1.2.1.88). Catalysed by 1-pyrroline-5-carboxylate dehydrogenase: pruA.
  L-1-Pyrroline-3-hydroxy-5-carboxylate => Hydroxyproline. Hydroxyproline + NAD+ <=> L-1-Pyrroline-3-hydroxy-5-carboxylate + NADH + H+ (R03291, EC 1.5.1.2). Catalysed by pyrroline-5-carboxylate reductase: H5J24_02410.
  L-1-Pyrroline-3-hydroxy-5-carboxylate => Hydroxyproline. Hydroxyproline + NADP+ <=> L-1-Pyrroline-3-hydroxy-5-carboxylate + NADPH + H+ (R03293, EC 1.5.1.2). Catalysed by pyrroline-5-carboxylate reductase: H5J24_02410.
  L-4-Hydroxyglutamate semialdehyde => L-erythro-4-Hydroxyglutamate. L-erythro-4-Hydroxyglutamate + NADH + H+ <=> L-4-Hydroxyglutamate semialdehyde + NAD+ + H2O (R05051, EC 1.2.1.88). Catalysed by 1-pyrroline-5-carboxylate dehydrogenase: pruA.
  L-erythro-4-Hydroxyglutamate => (4R)-4-Hydroxy-2-oxoglutarate. L-erythro-4-Hydroxyglutamate + 2-Oxoglutarate <=> (4R)-4-Hydroxy-2-oxoglutarate + L-Glutamate (R05052, EC 2.6.1.1). Catalysed by aspartate aminotransferase: H5J24_02445, H5J24_08805, H5J24_11415.
  L-1-Pyrroline-3-hydroxy-5-carboxylate => L-erythro-4-Hydroxyglutamate. L-1-Pyrroline-3-hydroxy-5-carboxylate + NAD+ + 2 H2O <=> L-erythro-4-Hydroxyglutamate + NADH + H+ (R04444, EC 1.2.1.88). Catalysed by 1-pyrroline-5-carboxylate dehydrogenase: pruA.
  L-1-Pyrroline-3-hydroxy-5-carboxylate => L-erythro-4-Hydroxyglutamate. L-1-Pyrroline-3-hydroxy-5-carboxylate + NADP+ + 2 H2O <=> L-erythro-4-Hydroxyglutamate + NADPH + H+ (R04445, EC 1.2.1.88). Catalysed by 1-pyrroline-5-carboxylate dehydrogenase: pruA.
  Peptide => L-Proline. Peptide + H2O <=> L-Proline + Peptide (R00135, EC 3.4.11.5). Catalysed by proline iminopeptidase: H5J24_04930.

Name of this pathway: Arginine and proline metabolism - Chryseobacterium capnotolerans
KEGG pathway ccao00330
Class: Metabolism > Amino acid metabolism

Modules complete in this genome:
  Polyamine biosynthesis, arginine => agmatine => putrescine => spermidine (M00133)
  Proline degradation, proline => glutamate (M00970)
  Proline metabolism (M00972)
